Organism: Paenimyroides baculatum. Proteins placed by automatic annotation (unreviewed entries).

Sub-pathway: UMP from uridine
Step 1 of 1: uridine/cytidine kinase (EC 2.7.1.48). Genes: F0460_02045 (A0A5M6CTW4)
  cytidine + ATP = CMP + ADP + H(+) [RHEA:24674]
  uridine + ATP = UMP + ADP + H(+) [RHEA:16825]

Pathway: UMP biosynthesis via salvage pathway (pyrimidine metabolism) in Paenimyroides baculatum.
